Pyruvate metabolism - Catellatospora sp. IY07-71
KEGG pathway cati00620
Organism: Catellatospora sp. IY07-71 (Prokaryotes > Bacteria > Actinomycetota > Catellatospora)
Projected from a reference pathway through KEGG orthologs, so not all of it need apply to this organism.
Class: Metabolism > Carbohydrate metabolism

Pyruvate oxidation, pyruvate => acetyl-CoA (module M00307, complete in this genome)
(1) Pyruvate + Thiamin diphosphate => 2-(alpha-Hydroxyethyl)thiamine diphosphate. Pyruvate + Thiamin diphosphate <=> 2-(alpha-Hydroxyethyl)thiamine diphosphate + CO2 (R00014, EC 1.2.4.1). Catalysed by pyruvate dehydrogenase E1 component subunit alpha: pdhA_2 (CS0771_53650); pyruvate dehydrogenase E1 component subunit beta: CS0771_53640; pyruvate dehydrogenase E1 component: aceE (CS0771_75590).
(2) 2-(alpha-Hydroxyethyl)thiamine diphosphate + Enzyme N6-(lipoyl)lysine <=> [Dihydrolipoyllysine-residue acetyltransferase] S-acetyldihydrolipoyllysine + Thiamin diphosphate (R03270, EC 1.2.4.1). Catalysed by pyruvate dehydrogenase E1 component subunit alpha: pdhA_2; pyruvate dehydrogenase E1 component subunit beta: CS0771_53640; pyruvate dehydrogenase E1 component: aceE.
(3) [Dihydrolipoyllysine-residue acetyltransferase] S-acetyldihydrolipoyllysine <=> Acetyl-CoA + Enzyme N6-(dihydrolipoyl)lysine. Acetyl-CoA + Enzyme N6-(dihydrolipoyl)lysine <=> CoA + [Dihydrolipoyllysine-residue acetyltransferase] S-acetyldihydrolipoyllysine (R02569, EC 2.3.1.12). Catalysed by pyruvate dehydrogenase E2 component (dihydrolipoyllysine-residue acetyltransferase): CS0771_53630, CS0771_74860.
- Alternative to steps 1-3: Pyruvate => Acetyl-CoA. Pyruvate + CoA + NAD+ <=> Acetyl-CoA + CO2 + NADH + H+ (R00209, EC 1.2.1.104). Catalysed by pyruvate dehydrogenase E1 component subunit alpha: pdhA_2; pyruvate dehydrogenase E1 component subunit beta: CS0771_53640; pyruvate dehydrogenase E1 component: aceE; dihydrolipoyl dehydrogenase: pdhD_2 (CS0771_74850); pyruvate dehydrogenase E2 component (dihydrolipoyllysine-residue acetyltransferase): CS0771_53630, CS0771_74860. Alternatively: 2 Reduced ferredoxin + Acetyl-CoA + CO2 + 2 H+ <=> 2 Oxidized ferredoxin + Pyruvate + CoA (R01196, EC 1.2.7.11). Catalysed by 2-oxoglutarate/2-oxoacid ferredoxin oxidoreductase subunit alpha: CS0771_08360; 2-oxoglutarate/2-oxoacid ferredoxin oxidoreductase subunit beta: CS0771_08370.
(4) Enzyme N6-(dihydrolipoyl)lysine <=> Enzyme N6-(lipoyl)lysine. Enzyme N6-(dihydrolipoyl)lysine + NAD+ <=> Enzyme N6-(lipoyl)lysine + NADH + H+ (R07618, EC 1.8.1.4). Catalysed by dihydrolipoyl dehydrogenase: pdhD_2.

Phosphate acetyltransferase-acetate kinase pathway, acetyl-CoA => acetate (module M00579, complete in this genome)
(1) Acetyl-CoA <=> Acetyl phosphate. Acetyl-CoA + Orthophosphate <=> CoA + Acetyl phosphate (R00230, EC 2.3.1.8). Catalysed by phosphate acetyltransferase: pta (CS0771_20740).
(2) Acetyl phosphate <=> Acetate. ATP + Acetate <=> ADP + Acetyl phosphate (R00315, EC 2.7.2.1). Catalysed by acetate kinase: ackA (CS0771_20730).

CAM (Crassulacean acid metabolism), dark (module M00168, complete in this genome)
(1) Phosphoenolpyruvate + CO2 => Oxaloacetate. Orthophosphate + Oxaloacetate <=> H2O + Phosphoenolpyruvate + CO2 (R00345, EC 4.1.1.31). Catalysed by phosphoenolpyruvate carboxylase: ppc (CS0771_05640).
(2) Oxaloacetate <=> (S)-Malate. (S)-Malate + NAD+ <=> Oxaloacetate + NADH + H+ (R00342, EC 1.1.1.37). Catalysed by malate dehydrogenase: mdh (CS0771_05850).

Further reactions
- Pyruvate <=> Phosphoenolpyruvate. ATP + Pyruvate + Orthophosphate <=> AMP + Phosphoenolpyruvate + Diphosphate (R00206, EC 2.7.9.1). Catalysed by pyruvate, orthophosphate dikinase: CS0771_76930.
- Pyruvate <=> Phosphoenolpyruvate. ATP + Pyruvate + H2O <=> AMP + Phosphoenolpyruvate + Orthophosphate (R00199, EC 2.7.9.2). Catalysed by pyruvate, water dikinase: CS0771_66960.
- Phosphoenolpyruvate => Pyruvate. ATP + Pyruvate <=> ADP + Phosphoenolpyruvate (R00200, EC 2.7.1.40). Catalysed by pyruvate kinase: CS0771_72740.
- Acetyl phosphate => Acetate. Acetyl phosphate + H2O <=> Acetate + Orthophosphate (R00317, EC 3.6.1.7). Catalysed by acylphosphatase: acyP (CS0771_26970).
- Acetyl-CoA + Formate <=> Pyruvate. Acetyl-CoA + Formate <=> CoA + Pyruvate (R00212, EC 2.3.1.54). Catalysed by formate C-acetyltransferase: CS0771_53180.
- Acetate <=> Acetyl adenylate. ATP + Acetate <=> Diphosphate + Acetyl adenylate (R00316, EC 6.2.1.1). Catalysed by acetyl-CoA synthetase: acsA_2 (CS0771_53660), acsA_1 (CS0771_16550).
- Acetyl adenylate <=> Acetyl-CoA. Acetyl adenylate + CoA <=> AMP + Acetyl-CoA (R00236, EC 6.2.1.1). Catalysed by acetyl-CoA synthetase: acsA_2, acsA_1.
- Acetyl-CoA => Acetoacetyl-CoA. 2 Acetyl-CoA <=> CoA + Acetoacetyl-CoA (R00238, EC 2.3.1.9). Catalysed by acetyl-CoA C-acetyltransferase: atoB_2 (CS0771_76040), CS0771_05310, atoB_1 (CS0771_14740), CS0771_21990.
- Acetyl-CoA => (S)-Malate. (S)-Malate + CoA <=> Acetyl-CoA + H2O + Glyoxylate (R00472, EC 2.3.3.9). Catalysed by malate synthase: aceB (CS0771_69240).
- (S)-Malate <=> Pyruvate. (S)-Malate + NAD+ <=> Pyruvate + CO2 + NADH + H+ (R00214, EC 1.1.1.38). Catalysed by malate dehydrogenase (oxaloacetate-decarboxylating): CS0771_20700, sfcA (CS0771_24790).
- Acetyl-CoA => Malonyl-CoA. ATP + Acetyl-CoA + HCO3- <=> ADP + Orthophosphate + Malonyl-CoA (R00742, EC 6.4.1.2). Catalysed by acetyl-CoA carboxylase, biotin carboxylase subunit: CS0771_73110, CS0771_12680; acetyl-CoA carboxylase biotin carboxyl carrier protein: CS0771_73120, CS0771_20520; acetyl-CoA/propionyl-CoA/long-chain acyl-CoA carboxylase, biotin carboxylase, biotin carboxyl carrier protein: CS0771_18790; acetyl-CoA/propionyl-CoA carboxylase carboxyl transferase subunit: CS0771_75750, accD6 (CS0771_15600).
- Acetyl-CoA => alpha-Isopropylmalate. alpha-Isopropylmalate + CoA <=> Acetyl-CoA + 3-Methyl-2-oxobutanoic acid + H2O (R01213, EC 2.3.3.13). Catalysed by 2-isopropylmalate synthase: cimA (CS0771_75220), leuA (CS0771_11180).
- Phosphoenolpyruvate => Pyruvate. Nucleoside triphosphate + Pyruvate <=> NDP + Phosphoenolpyruvate (R02320, EC 2.7.1.40). Catalysed by pyruvate kinase: CS0771_72740.
- Oxaloacetate <=> Phosphoenolpyruvate. GTP + Oxaloacetate <=> GDP + Phosphoenolpyruvate + CO2 (R00431, EC 4.1.1.32). Catalysed by phosphoenolpyruvate carboxykinase (GTP): pckA_2 (CS0771_54430), pckA_1 (CS0771_18990).
- Oxaloacetate <=> Phosphoenolpyruvate. ITP + Oxaloacetate <=> IDP + Phosphoenolpyruvate + CO2 (R00726, EC 4.1.1.32). Catalysed by phosphoenolpyruvate carboxykinase (GTP): pckA_2, pckA_1.
- (S)-Malate <=> Fumarate. (S)-Malate <=> Fumarate + H2O (R01082, EC 4.2.1.2). Catalysed by fumarate hydratase, class I: CS0771_09940; fumarate hydratase, class II: fumC (CS0771_09870).
- Acetaldehyde <=> Acetyl-CoA. Acetaldehyde + CoA + NAD+ <=> Acetyl-CoA + NADH + H+ (R00228, EC 1.2.1.10). Catalysed by acetaldehyde dehydrogenase: CS0771_01280.
- Acetaldehyde <=> Acetate. Acetaldehyde + NAD+ + H2O <=> Acetate + NADH + H+ (R00710, EC 1.2.1.3). Catalysed by aldehyde dehydrogenase (NAD+): CS0771_75990, CS0771_18580.
- Ethanol <=> Acetaldehyde. Ethanol + NAD+ <=> Acetaldehyde + NADH + H+ (R00754, EC 1.1.1.1). Catalysed by S-(hydroxymethyl)glutathione dehydrogenase / alcohol dehydrogenase: CS0771_76000; alcohol dehydrogenase, propanol-preferring: CS0771_46150, CS0771_47820, CS0771_40650.
- (R)-S-Lactoylglutathione => (R)-Lactate. (R)-S-Lactoylglutathione + H2O <=> Glutathione + (R)-Lactate (R01736, EC 3.1.2.6). Catalysed by hydroxyacylglutathione hydrolase: CS0771_47470, CS0771_54020, CS0771_36630.

Modules complete in this genome
- Phosphate acetyltransferase-acetate kinase pathway, acetyl-CoA => acetate (M00579)
- CAM (Crassulacean acid metabolism), dark (M00168)
- Pyruvate oxidation, pyruvate => acetyl-CoA (M00307)
